A KEGG organism pathway
Organism: Sinorhizobium kummerowiae (Prokaryotes > Bacteria > Alphaproteobacteria > Sinorhizobium)
Projected from a reference pathway through KEGG orthologs, so not all of it need apply to this organism.

Reactions:
- Digalactosylceramide => Galactosylceramide. Digalactosylceramide + H2O <=> Galactosylceramide + D-Galactose (R04019, EC 3.2.1.22). Catalysed by alpha-galactosidase: PZL22_000766, PZL22_000771.
- Lactosylceramide => Glucosylceramide. Lactosylceramide + H2O <=> Glucosylceramide + D-Galactose (R03355, EC 3.2.1.23). Catalysed by beta-galactosidase: PZL22_000779.
- Gangliotriaosylceramide-II3 sulfate => Lactosylceramide sulfate. Gangliotriaosylceramide-II3 sulfate + H2O <=> Lactosylceramide sulfate + N-Acetyl-D-galactosamine (R12963, EC 3.2.1.52). Catalysed by hexosaminidase: PZL22_000086.
- Globoside => alpha-D-Galactosyl-(1->4)-beta-D-galactosyl-(1->4)-beta-D-glucosyl-(1<->1)-ceramide. alpha-D-Galactosyl-(1->4)-beta-D-galactosyl-(1->4)-beta-D-glucosyl-(1<->1)-ceramide + N-Acetyl-D-galactosamine <=> Globoside + H2O (R04184, EC 3.2.1.52). Catalysed by hexosaminidase: PZL22_000086.
- alpha-D-Galactosyl-(1->4)-beta-D-galactosyl-(1->4)-beta-D-glucosyl-(1<->1)-ceramide => Lactosylceramide. alpha-D-Galactosyl-(1->4)-beta-D-galactosyl-(1->4)-beta-D-glucosyl-(1<->1)-ceramide + H2O <=> D-Galactose + Lactosylceramide (R03618, EC 3.2.1.22). Catalysed by alpha-galactosidase: PZL22_000766, PZL22_000771.
- N-Acetyl-D-galactosaminyl-(N-acetylneuraminyl)-D-galactosyl-D-glucosylceramide => GM3. N-Acetyl-D-galactosaminyl-(N-acetylneuraminyl)-D-galactosyl-D-glucosylceramide + H2O <=> GM3 + N-Acetyl-D-galactosamine (R04586, EC 3.2.1.52). Catalysed by hexosaminidase: PZL22_000086.
- GA2 => Lactosylceramide. GA2 + H2O <=> Lactosylceramide + N-Acetyl-D-galactosamine (R03492, EC 3.2.1.52). Catalysed by hexosaminidase: PZL22_000086.

Name of this pathway: Sphingolipid metabolism - Sinorhizobium kummerowiae
KEGG pathway skm00600
Class: Metabolism > Lipid metabolism
